Organism: Gymnopus androsaceus JB14. Proteins placed by automatic annotation (unreviewed entries).

Other members. Genes: BT96DRAFT_955453 (A0A6A4I527)

Pathway: selenocysteinyl-tRNA(Sec) biosynthesis (aminoacyl-trna biosynthesis) in Gymnopus androsaceus JB14.
